Regulon: Glyma.02G115200 targets
Species: Glycine max
Database: PlantRegMap
Method: promoter motif matches that lie in conserved elements or pass the FunTFBS conservation filter

Targets with a functional binding site (FunTFBS) (24):
Glyma.01G150500, Glyma.02G092500, Glyma.02G148400, Glyma.04G060900, Glyma.04G214600, Glyma.05G116900, Glyma.06G256400, Glyma.07G140100, Glyma.08G174500, Glyma.08G218100, Glyma.09G239600, Glyma.11G246000, Glyma.12G017900, Glyma.12G063100, Glyma.13G309300, Glyma.13G323800, Glyma.13G343900, Glyma.14G105800, Glyma.15G113800, Glyma.16G212400, Glyma.17G217000, Glyma.18G094500, Glyma.19G247100, Glyma.19G247200

Targets with a motif in a conserved element (179):
Glyma.01G019300, Glyma.01G036800, Glyma.01G052300, Glyma.01G078700, Glyma.01G128100, Glyma.01G130500, Glyma.01G135600, Glyma.01G140100, Glyma.01G149800, Glyma.01G164000, Glyma.01G245700, Glyma.02G008900, Glyma.02G058500, Glyma.02G065100, Glyma.02G193500, Glyma.02G193800, Glyma.02G194400, Glyma.02G200800, Glyma.02G204400, Glyma.02G247600, Glyma.02G287300, Glyma.02G290700, Glyma.03G082800, Glyma.03G120900, Glyma.03G139600,
Glyma.03G208200, Glyma.04G020800, Glyma.04G035100, Glyma.04G041700, Glyma.04G084000, Glyma.04G128700, Glyma.04G171100, Glyma.04G209700, Glyma.04G209800, Glyma.04G214700, Glyma.04G226600, Glyma.04G229900, Glyma.05G010200, Glyma.05G031700, Glyma.05G084600, Glyma.05G114000, Glyma.05G162300, Glyma.05G176900, Glyma.05G195000, Glyma.05G205400, Glyma.05G239400, Glyma.05G241100, Glyma.06G000800, Glyma.06G128400, Glyma.06G141400,
Glyma.06G141800, Glyma.06G215200, Glyma.06G218800, Glyma.06G304900, Glyma.06G314700, Glyma.07G034500, Glyma.07G087200, Glyma.07G099800, Glyma.07G103900, Glyma.07G229700, Glyma.07G248500, Glyma.08G012300, Glyma.08G046500, Glyma.08G064400, Glyma.08G132500, Glyma.08G152500, Glyma.08G168100, Glyma.08G222700, Glyma.08G315800, Glyma.08G358700, Glyma.08G362700, Glyma.09G035900, Glyma.09G049000, Glyma.09G084800, Glyma.09G102500,
Glyma.09G130900, Glyma.09G156200, Glyma.09G162000, Glyma.09G213900, Glyma.09G224400, Glyma.10G011000, Glyma.10G022000, Glyma.10G022100, Glyma.10G036300, Glyma.10G083100, Glyma.10G083400, Glyma.10G130800, Glyma.10G147100, Glyma.10G159900, Glyma.10G186500, Glyma.10G195500, Glyma.10G213500, Glyma.10G221100, Glyma.10G240200, Glyma.11G060700, Glyma.11G063800, Glyma.11G065500, Glyma.11G079500, Glyma.11G108200, Glyma.11G139500,
Glyma.11G156200, Glyma.11G169600, Glyma.11G209100, Glyma.11G214500, Glyma.11G242700, Glyma.12G030000, Glyma.12G065900, Glyma.12G099700, Glyma.12G186100, Glyma.12G202600, Glyma.12G235900, Glyma.13G011700, Glyma.13G012900, Glyma.13G013500, Glyma.13G013700, Glyma.13G015600, Glyma.13G019400, Glyma.13G020000, Glyma.13G020300, Glyma.13G020900, Glyma.13G023200, Glyma.13G112400, Glyma.13G114200, Glyma.13G202800, Glyma.13G209100,
Glyma.13G308000, Glyma.13G326200, Glyma.13G338300, Glyma.14G027600, Glyma.14G028300, Glyma.14G040000, Glyma.14G110700, Glyma.15G001800, Glyma.15G008300, Glyma.15G014700, Glyma.15G022200, Glyma.15G073500, Glyma.15G073600, Glyma.15G163100, Glyma.15G225500, Glyma.15G233600, Glyma.15G271900, Glyma.16G089200, Glyma.16G094800, Glyma.16G108800, Glyma.16G145300, Glyma.16G147800, Glyma.16G206900, Glyma.16G213300, Glyma.17G009700,
Glyma.17G033000, Glyma.17G057100, Glyma.17G095200, Glyma.17G095500, Glyma.17G118100, Glyma.18G011200, Glyma.18G014300, Glyma.18G023000, Glyma.18G030200, Glyma.18G097100, Glyma.18G178000, Glyma.18G181500, Glyma.18G272100, Glyma.19G053800, Glyma.19G071400, Glyma.19G079500, Glyma.19G175400, Glyma.19G196400, Glyma.20G010900, Glyma.20G015400, Glyma.20G051300, Glyma.20G081500, Glyma.20G154500, Glyma.20G159800, Glyma.20G163800,
Glyma.20G177600, Glyma.20G188000, Glyma.20G194600, Glyma.20G204000
